Organism: Pseudomonas spelaei. Proteins placed by automatic annotation (unreviewed entries).

Sub-pathway: L-threonine from L-aspartate
Step 1 of 5: aspartate kinase (EC 2.7.2.4). Genes: GNF76_27435 (A0A6I3WPD4)
  L-aspartate + ATP = 4-phospho-L-aspartate + ADP [RHEA:23776]
Step 2 of 5: aspartate-semialdehyde dehydrogenase (EC 1.2.1.11). Genes: asd (GNF76_25875, A0A6I3WKC3)
  L-aspartate 4-semialdehyde + phosphate + NADP(+) = 4-phospho-L-aspartate + NADPH + H(+) [RHEA:24284]
Step 3 of 5: homoserine dehydrogenase (EC 1.1.1.3). Genes: GNF76_02860 (A0A6I3W195)
  L-homoserine + NAD(+) = L-aspartate 4-semialdehyde + NADH + H(+) [RHEA:15757]
Step 4 of 5: homoserine kinase (EC 2.7.1.39). Genes: thrB (GNF76_26465, A0A6I3WKL2)
  L-homoserine + ATP = O-phospho-L-homoserine + ADP + H(+) [RHEA:13985]
Step 5 of 5: threonine synthase (EC 4.2.3.1). Genes: GNF76_02855 (A0A6I3VZD7)
  O-phospho-L-homoserine + H2O = L-threonine + phosphate [RHEA:10840]

Pathway: L-threonine biosynthesis (amino-acid biosynthesis) in Pseudomonas spelaei.
